Protein lipoylation via endogenous pathway in Sphingobium xenophagum

Class: Protein modification. Proteins placed by automatic annotation (unreviewed entries).

Sub-pathway: protein N(6)-(lipoyl)lysine from octanoyl-[acyl-carrier-protein]
Step 1 of 2: lipoyl(octanoyl) transferase (EC 2.3.1.181). Genes: lipB (MBESOW_P3063, A0A401J560)
  octanoyl-[ACP] + L-lysyl-[protein] = N(6)-octanoyl-L-lysyl-[protein] + holo-[ACP] + H(+) [RHEA:17665]
Step 2 of 2: lipoyl synthase (EC 2.8.1.8). Genes: lipA (MBESOW_P2611, A0A401J434)
  [[Fe-S] cluster scaffold protein carrying a second [4Fe-4S](2+) cluster] + N(6)-octanoyl-L-lysyl-[protein] + 2 oxidized [2Fe-2S]-[ferredoxin] + 2 S-adenosyl-L-methionine + 4 H(+) = [[Fe-S] cluster scaffold protein] + N(6)-[(R)-dihydrolipoyl]-L-lysyl-[protein] + 4 Fe(3+) + 2 hydrogen sulfide + 2 5'-deoxyadenosine + 2 L-methionine + 2 reduced [2Fe-2S]-[ferredoxin] [RHEA:16585]
